D-alanine biosynthesis in Rathayibacter toxicus

Class: Amino-acid biosynthesis. Proteins placed by automatic annotation (unreviewed entries).

Sub-pathway: D-alanine from L-alanine
Step 1 of 1: alanine racemase (EC 5.1.1.1). Genes: VT73_03955 (A0A0C5BDY8)
  L-alanine = D-alanine [RHEA:20249]
